MapMan bin: Chromatin organisation > DNA methylation > RNA-directed DNA methylation (RdDM) pathway > non-canonical RdDM pathway > siRNA-binding factor (AGO2)
Species: Quercus lobata
Database: MapMan bin assignment (PLAZA 5.0)
Identifier: 12.5.1.15.2
Parent bin: Chromatin organisation > DNA methylation > RNA-directed DNA methylation (RdDM) pathway > non-canonical RdDM pathway

Genes assigned to this bin (3):
- LOC115952861 (protein argonaute 2-like)
- QL07p032335
- QL07p031563
